L-proline biosynthesis in Adhaeribacter arboris

Class: Amino-acid biosynthesis. Proteins placed by automatic annotation (unreviewed entries).

Sub-pathway: L-glutamate 5-semialdehyde from L-glutamate
Step 1 of 2: glutamate 5-kinase (EC 2.7.2.11). Genes: proB (AHMF7605_15070, A0A2T2YGV6)
  L-glutamate + ATP = L-glutamyl 5-phosphate + ADP [RHEA:14877]
Step 2 of 2: glutamate-5-semialdehyde dehydrogenase (EC 1.2.1.41). Genes: proA (AHMF7605_15075, A0A2T2YGV4)
  L-glutamate 5-semialdehyde + phosphate + NADP(+) = L-glutamyl 5-phosphate + NADPH + H(+) [RHEA:19541]

Sub-pathway: L-proline from L-glutamate 5-semialdehyde
Step 1 of 1: pyrroline-5-carboxylate reductase (EC 1.5.1.2). Genes: proC (AHMF7605_04265, A0A2T2YBB8)
  L-proline + NADP(+) = (S)-1-pyrroline-5-carboxylate + NADPH + 2 H(+) [RHEA:14109]
  L-proline + NAD(+) = (S)-1-pyrroline-5-carboxylate + NADH + 2 H(+) [RHEA:14105]

Not placed at a step:
Other members. Genes: rocD (AHMF7605_22330, A0A2T2YKM5)
